A KEGG organism pathway
Organism: Terrisporobacter mayombei (Prokaryotes > Bacteria > Clostridia > Terrisporobacter)
Derived from the reference map by orthology, which does not show that the pathway is active here.

[Reactions]
Ubiquinone + NADH + H+ => Ubiquinol + NAD+. Ubiquinone + NADH + H+ + 4 H+ <=> Ubiquinol + NAD+ + 4 H+ (R11945, EC 7.1.1.2). Catalysed by NADH-quinone oxidoreductase subunit E: hndA_1 (TEMA_09310), hndA_2 (TEMA_26770), hndA_3 (TEMA_35570); NADH-quinone oxidoreductase subunit F: hndC (TEMA_09320), rsxB_3 (TEMA_26780); NADH-quinone oxidoreductase subunit G: hndD_1 (TEMA_26790).

[Other genes on the map]
atpA (TEMA_31980): ATP synthase subunit alpha [K02111; EC 7.1.2.2, 7.2.2.1]
atpD (TEMA_32000): ATP synthase subunit beta, sodium ion specific [K02112; EC 7.1.2.2, 7.2.2.1]
atpG (TEMA_31990): ATP synthase gamma chain, sodium ion specific [K02115]
atpH (TEMA_31970): ATP synthase subunit delta, sodium ion specific [K02113]
atpC (TEMA_32010): ATP synthase epsilon chain, sodium ion specific [K02114]
atpB (TEMA_31940): ATP synthase subunit a [K02108]
atpF (TEMA_31960): ATP synthase subunit b, sodium ion specific [K02109]
atpE (TEMA_31950): ATP synthase subunit c, sodium ion specific [K02110]
ppaC (TEMA_32250): putative manganese-dependent inorganic pyrophosphatase [K15986; EC 3.6.1.1]

Name of this pathway: Oxidative phosphorylation - Terrisporobacter mayombei
KEGG pathway tmy00190
Class: Metabolism > Energy metabolism

[Modules complete in this genome]
F-type ATPase, prokaryotes and chloroplasts (M00157)
